Purine salvage in Pelosinus fermentans JBW45

Genome GCF_000271665.2 (Negativicutes); 4 of 5 orthologous groups present.

- DeoD, Purine-nucleoside phosphorylase (COG0813; EC 2.4.2.1): JBW_RS14770 (WP_007957794.1, 233 aa)
  (1) a purine D-ribonucleoside + phosphate = a purine nucleobase + alpha-D-ribose 1-phosphate. (2) a purine 2'-deoxy-D-ribonucleoside + phosphate = a purine nucleobase + 2-deoxy-alpha-D-ribose 1-phosphate
- XapA, Purine nucleoside phosphorylase (COG0005; EC 2.4.2.1): JBW_RS11195 (WP_007956565.1, 269 aa), JBW_RS14800 (WP_036681310.1, 276 aa)
  (1) a purine D-ribonucleoside + phosphate = a purine nucleobase + alpha-D-ribose 1-phosphate. (2) a purine 2'-deoxy-D-ribonucleoside + phosphate = a purine nucleobase + 2-deoxy-alpha-D-ribose 1-phosphate
- Apt, Adenine/guanine phosphoribosyltransferases (COG0503; EC 2.4.2.7): JBW_RS01015 (WP_007961164.1, 189 aa), JBW_RS02605 (WP_007958794.1, 269 aa), JBW_RS12255 (WP_007952856.1, 170 aa), JBW_RS14965 (WP_007957863.1, 189 aa)
  AMP + diphosphate = 5-phospho-alpha-D-ribose 1-diphosphate + adenine
- HptA, Hypoxanthine-guanine phosphoribosyltransferase (COG0634; EC 2.4.2.8): JBW_RS19585 (WP_007956177.1, 179 aa)
  IMP + diphosphate = hypoxanthine + 5-phospho-alpha-D-ribose 1-diphosphate
Not found in this genome: Hpt1 (COG2236)
